N-acetylmuramate degradation in Mycobacterium scrofulaceum

Class: Amino-sugar metabolism. Proteins placed by automatic annotation (unreviewed entries).

Member: N-acetylmuramic acid 6-phosphate etherase (EC 4.2.1.126). Genes: murQ (BST44_15520, A0A1X0KDJ6)
  N-acetyl-D-muramate 6-phosphate + H2O = N-acetyl-D-glucosamine 6-phosphate + (R)-lactate [RHEA:26410]
